Organism: Petunia axillaris
Source: MapMan bin assignment (PLAZA 5.0)

Genes assigned to this bin (5):
Peaxi162Scf00526g00521, Peaxi162Scf00168g00049, Peaxi162Scf00007g00223, Peaxi162Scf00342g00025, Peaxi162Scf00217g00910

MapMan bin: Protein biosynthesis > ribosome biogenesis > large ribosomal subunit (LSU) > LSU proteome > component RPL30
Identifier: 17.1.2.1.31
Parent bin: Protein biosynthesis > ribosome biogenesis > large ribosomal subunit (LSU) > LSU proteome
